CDP-diacylglycerol biosynthesis in Allomesorhizobium camelthorni

Class: Phospholipid metabolism. Proteins placed by automatic annotation (unreviewed entries).

Sub-pathway: CDP-diacylglycerol from sn-glycerol 3-phosphate
Step 3 of 3: phosphatidate cytidylyltransferase (EC 2.7.7.41). Genes: G6N73_20015 (A0A6G4WFN8)
  a 1,2-diacyl-sn-glycero-3-phosphate + CTP + H(+) = a CDP-1,2-diacyl-sn-glycerol + diphosphate [RHEA:16229]
